Organism: Actinidia chinensis
Source: PlantRegMap
Method: promoter scan with the factor's binding motif, no further support

Genes with the motif in their promoter (360):
Achn047771, Achn098771, Achn237711, Achn122861, Achn199631, Achn062711, Achn107071, Achn384861, Achn114581, Achn351771, Achn239631, Achn207381, Achn295381, Achn301111, Achn169291, Achn140771, Achn023471, Achn041471, Achn324311, Achn000951, Achn161501, Achn333901, Achn063601, Achn341681, Achn191031,
Achn133941, Achn355831, Achn284671, Achn131751, Achn014711, Achn153171, Achn266911, Achn117111, Achn264911, Achn053511, Achn150431, Achn261791, Achn066251, Achn391111, Achn008441, Achn269841, Achn190351, Achn334301, Achn126501, Achn188241, Achn072681, Achn071171, Achn132901, Achn050051, Achn254901,
Achn046641, Achn071101, Achn025971, Achn288781, Achn357201, Achn256631, Achn188011, Achn180871, Achn294991, Achn338031, Achn327951, Achn021081, Achn382861, Achn114181, Achn279841, Achn063131, Achn203881, Achn105901, Achn074231, Achn133251, Achn352551, Achn073431, Achn052151, Achn188471, Achn187341,
Achn215421, Achn145931, Achn162611, Achn171051, Achn272781, Achn212471, Achn236861, Achn266551, Achn358761, Achn056631, Achn048841, Achn115131, Achn329181, Achn163971, Achn286011, Achn347191, Achn005481, Achn046681, Achn150921, Achn330981, Achn048851, Achn215871, Achn247351, Achn316411, Achn076971,
Achn047181, Achn313831, Achn376101, Achn175441, Achn264581, Achn268251, Achn179851, Achn325121, Achn071421, Achn359391, Achn005261, Achn185291, Achn290161, Achn015891, Achn089041, Achn152711, Achn256021, Achn065311, Achn037441, Achn329791, Achn058941, Achn352071, Achn074161, Achn173641, Achn117701,
Achn171431, Achn030111, Achn057441, Achn295031, Achn214791, Achn177671, Achn258401, Achn138561, Achn066721, Achn364821, Achn038591, Achn378501, Achn025471, Achn252671, Achn315091, Achn131501, Achn315631, Achn236641, Achn139991, Achn033641, Achn310231, Achn378281, Achn089451, Achn321031, Achn182771,
Achn308361, Achn076431, Achn176671, Achn069281, Achn281231, Achn059471, Achn276471, Achn066761, Achn282291, Achn202131, Achn077181, Achn275621, Achn389841, Achn313601, Achn021411, Achn388801, Achn140631, Achn067901, Achn368911, Achn118301, Achn148991, Achn341391, Achn335391, Achn160131, Achn165641,
Achn323621, Achn259741, Achn234471, Achn075371, Achn249081, Achn016191, Achn254381, Achn181721, Achn239961, Achn213181, Achn207051, Achn277981, Achn350401, Achn305261, Achn031171, Achn072251, Achn087661, Achn028481, Achn117641, Achn316351, Achn167461, Achn030891, Achn002931, Achn124201, Achn191341,
Achn184391, Achn377701, Achn183941, Achn059441, Achn124801, Achn134811, Achn077161, Achn038011, Achn085861, Achn106961, Achn359371, Achn290711, Achn388291, Achn257761, Achn184471, Achn021671, Achn061581, Achn225911, Achn213551, Achn202421, Achn338371, Achn255281, Achn358521, Achn185201, Achn295571,
Achn067711, Achn342801, Achn280611, Achn205731, Achn347971, Achn111131, Achn321391, Achn078831, Achn196531, Achn323411, Achn374241, Achn069781, Achn130191, Achn315261, Achn017801, Achn184751, Achn069301, Achn016841, Achn067001, Achn185091, Achn316601, Achn010401, Achn018541, Achn166781, Achn017641,
Achn273071, Achn247901, Achn293681, Achn136481, Achn326241, Achn104241, Achn010991, Achn007501, Achn275161, Achn388661, Achn201261, Achn272251, Achn293531, Achn171271, Achn146011, Achn387281, Achn235121, Achn019221, Achn145261, Achn286231, Achn311411, Achn040761, Achn361911, Achn264481, Achn250041,
Achn229121, Achn170221, Achn042681, Achn279101, Achn011251, Achn198221, Achn065771, Achn196641, Achn156061, Achn384601, Achn189251, Achn368991, Achn185541, Achn296931, Achn125261, Achn055911, Achn380131, Achn033261, Achn289261, Achn255651, Achn033961, Achn072651, Achn039741, Achn324461, Achn333081,
Achn150681, Achn388651, Achn003991, Achn204081, Achn053971, Achn111641, Achn214051, Achn151681, Achn083191, Achn088891, Achn095041, Achn042151, Achn250741, Achn228811, Achn159041, Achn045021, Achn100311, Achn275061, Achn145151, Achn327181, Achn171421, Achn101151, Achn158661, Achn130501, Achn377951,
Achn280401, Achn043851, Achn073871, Achn021401, Achn310741, Achn117661, Achn209541, Achn108001, Achn324611, Achn242261, Achn314641, Achn001631, Achn212051, Achn252621, Achn020331, Achn193401, Achn304291, Achn138201, Achn328031, Achn275761, Achn342181, Achn249481, Achn339521, Achn248011, Achn034741,
Achn092111, Achn386411, Achn238031, Achn386031, Achn345811, Achn083651, Achn268271, Achn191701, Achn304891, Achn073371

Regulon: Achn018431 targets
